Organism: Zea mays Oh43
Source: MaizeGDB_E2P2_Oh43 E2P2 pathway table (computationally predicted pathway/genome database)

Reaction steps:
1. formaldehyde + glutathione => S-(hydroxymethyl)glutathione (EC 4.4.1.22; spontaneous)
2. S-(hydroxymethyl)glutathione + NAD(P)+ => S-formylglutathione + NAD(P)H + H+ (EC 1.1.1.284)
   enzyme: S-(hydroxymethyl)glutathione dehydrogenase, encoded by Zm00039ab264280
3. S-formylglutathione + H2O => H+ + formate + glutathione (EC 3.1.2.12)
   enzyme: S-formylglutathione hydrolase, encoded by Zm00039ab010570, Zm00039ab143170, Zm00039ab371350

Genes (4): Zm00039ab264280, Zm00039ab010570, Zm00039ab143170, Zm00039ab371350

Pathway name: formaldehyde oxidation II (glutathione-dependent)

Identifier: PWY-1801
Synonyms: formaldehyde oxidation II (GSH-dependent)
Pathway class: Formaldehyde Oxidation
Evidence in the reference record: experimental

Summary (from the reference record of this pathway):
This pathway is required for the detoxification of formaldehyde and occurs in both bacteria and eukaryotes. Two enzymes involved in this pathway have been characterized in Arabidopsis thaliana: S-formylglutathione hydrolase [PMID 11888210] and glutathione-dependent formaldehyde dehydrogenase [PMID 8944774, 17087482].
